Organism: Pseudooceanicola lipolyticus. Proteins placed by automatic annotation (unreviewed entries).

Sub-pathway: CO(2) and NH(3) from urea (urease route)
Step 1 of 1: urease (EC 3.5.1.5). Genes: ureC (CVM52_16865, A0A2M8IY67), ureA (CVM52_16845, A0A2M8IY68), ureB (CVM52_16855, A0A2M8IYB7)
  urea + 2 H2O + H(+) = hydrogencarbonate + 2 NH4(+) [RHEA:20557]

Pathway: urea degradation (nitrogen metabolism) in Pseudooceanicola lipolyticus.
